Disease: dehydrated hereditary stomatocytosis
Species: Mus musculus
Database: Rat Genome Database disease ontology annotations
Description: A hemolytic anemia characterized by altered intracellular cation content and cellular dehydration of erythocytes resulting in increased mean corpuscular hemoglobin concentrations and altered cell shapes.
Identifier: DOID:0111575
Synonyms: desiccytosis gardos; DHS; hereditary desiccytosis; hereditary xerocytosis; xerocytosis gardos
Parent terms: is a congenital hemolytic anemia
Child terms with annotated genes: dehydrated hereditary stomatocytosis 1 (1); dehydrated hereditary stomatocytosis 2 (1)
Evidence codes: ISO sequence orthology

Genes annotated directly (2):
- Piezo1 (piezo-type mechanosensitive ion channel component 1): ISO from ClinVar
- Kcnn4 (potassium intermediate/small conductance calcium-activated channel, subfamily N, member 4): ISO from CTD
